# Aminobenzoate degradation - Vitreoscilla stercoraria
KEGG pathway vst00627
Organism: Vitreoscilla stercoraria (Prokaryotes > Bacteria > Betaproteobacteria > Vitreoscilla)
The steps and any description are KEGG's general ones. This genome's genes are matched to them by orthology.
Class: Metabolism > Xenobiotics biodegradation and metabolism

Anthranilate degradation, anthranilate => catechol (module M00637, complete in this genome)
(1) Anthranilate => Catechol. Anthranilate + Oxygen + NADH + H+ <=> Catechol + Ammonia + CO2 + NAD+ (R00823, EC 1.14.12.1). Catalysed by anthranilate 1,2-dioxygenase (deaminating, decarboxylating) large subunit: antA (LVJ81_04510); anthranilate 1,2-dioxygenase (deaminating, decarboxylating) small subunit: antB (LVJ81_04515); anthranilate 1,2-dioxygenase reductase component: antC (LVJ81_04520). Alternatively: Anthranilate + Oxygen + NADPH + H+ <=> Catechol + Ammonia + CO2 + NADP+ (R00825, EC 1.14.12.1). Catalysed by anthranilate 1,2-dioxygenase (deaminating, decarboxylating) large subunit: antA; anthranilate 1,2-dioxygenase (deaminating, decarboxylating) small subunit: antB; anthranilate 1,2-dioxygenase reductase component: antC.

Further reactions
4-Hydroxy-3-methoxy-benzaldehyde => Vanillate. 4-Hydroxy-3-methoxy-benzaldehyde + NAD+ + H2O <=> Vanillate + NADH + H+ (R05699, EC 1.2.1.67). Catalysed by vanillin dehydrogenase: LVJ81_05625.
Vanillate => 3,4-Dihydroxybenzoate. Vanillate + Oxygen + NADH + H+ <=> 3,4-Dihydroxybenzoate + NAD+ + H2O + Formaldehyde (R05274, EC 1.14.13.82). Catalysed by vanillate monooxygenase: LVJ81_00220; vanillate monooxygenase ferredoxin subunit: LVJ81_00215.
3,4-Dihydroxybenzoate => 4-Carboxy-2-hydroxymuconate semialdehyde. 3,4-Dihydroxybenzoate + Oxygen <=> 4-Carboxy-2-hydroxymuconate semialdehyde (R01632, EC 1.13.11.8). Catalysed by protocatechuate 4,5-dioxygenase, alpha chain: ligA (LVJ81_00715); protocatechuate 4,5-dioxygenase, beta chain: LVJ81_00710.
Links Ferulate and Feruloyl-CoA. Ferulate + CoA + ATP <=> Feruloyl-CoA + Products of ATP breakdown (R05744, EC 6.2.1.34). Catalysed by trans-feruloyl-CoA synthase: LVJ81_05630.
Phenol => 4-Hydroxybenzoate. 4-Hydroxybenzoate <=> Phenol + CO2 (R01238, EC 4.1.1.61). Catalysed by flavin prenyltransferase: LVJ81_08170.
3-O-Methylgallate => 2-Pyrone-4,6-dicarboxylate. 3-O-Methylgallate + Oxygen <=> 2-Pyrone-4,6-dicarboxylate + Methanol (R04280, EC 1.13.11.8). Catalysed by protocatechuate 4,5-dioxygenase, alpha chain: ligA; protocatechuate 4,5-dioxygenase, beta chain: LVJ81_00710.
2-Pyrone-4,6-dicarboxylate => (1E)-4-Oxobut-1-ene-1,2,4-tricarboxylate. 2-Pyrone-4,6-dicarboxylate + H2O <=> (1E)-4-Oxobut-1-ene-1,2,4-tricarboxylate (R04277, EC 3.1.1.57). Catalysed by 2-pyrone-4,6-dicarboxylate lactonase: LVJ81_00720.
Gallate => (1E)-4-Oxobut-1-ene-1,2,4-tricarboxylate. Gallate + Oxygen <=> (1E)-4-Oxobut-1-ene-1,2,4-tricarboxylate (R09565, EC 1.13.11.8). Catalysed by protocatechuate 4,5-dioxygenase, alpha chain: ligA; protocatechuate 4,5-dioxygenase, beta chain: LVJ81_00710.
3-O-Methylgallate => 4-Carboxy-2-hydroxy-6-methoxy-6-oxohexa-2,4-dienoate. 3-O-Methylgallate + Oxygen <=> 4-Carboxy-2-hydroxy-6-methoxy-6-oxohexa-2,4-dienoate (R09272, EC 1.13.11.8). Catalysed by protocatechuate 4,5-dioxygenase, alpha chain: ligA; protocatechuate 4,5-dioxygenase, beta chain: LVJ81_00710.
2-Hydroxy-2-hydropyrone-4,6-dicarboxylate + NAD+ <=> 2-Pyrone-4,6-dicarboxylate + NADH + H+ (R04278, EC 1.1.1.312). Catalysed by 2-hydroxy-4-carboxymuconate semialdehyde hemiacetal dehydrogenase: LVJ81_00705.
2-Hydroxy-2-hydropyrone-4,6-dicarboxylate + NADP+ <=> 2-Pyrone-4,6-dicarboxylate + NADPH + H+ (R04279, EC 1.1.1.312). Catalysed by 2-hydroxy-4-carboxymuconate semialdehyde hemiacetal dehydrogenase: LVJ81_00705.

Other genes on the map
LVJ81_05620: p-hydroxycinnamoyl CoA hydratase/lyase [K18383; EC 4.1.2.61]

Modules complete in this genome
Anthranilate degradation, anthranilate => catechol (M00637)
